Phospholipid metabolism in Paenochrobactrum gallinarii

Class: Lipid metabolism. Proteins placed by automatic annotation (unreviewed entries).

Member: acyl phosphate:glycerol-3-phosphate acyltransferase (EC 2.3.1.275). Genes: plsY (FHS77_002213, A0A841M7Y5)
  an acyl phosphate + sn-glycerol 3-phosphate = a 1-acyl-sn-glycero-3-phosphate + phosphate [RHEA:34075]
Member: phosphate acyltransferase (EC 2.3.1.274). Genes: plsX (FHS77_000077, A0A841LVA4)
  a fatty acyl-[ACP] + phosphate = an acyl phosphate + holo-[ACP] [RHEA:42292]
